Pyridoxine 5'-phosphate biosynthesis in Microvirga lupini

Class: Cofactor biosynthesis. Proteins placed by automatic annotation (unreviewed entries).

Sub-pathway: pyridoxine 5'-phosphate from D-erythrose 4-phosphate
Step 4 of 5: 4-hydroxythreonine-4-phosphate dehydrogenase (EC 1.1.1.262). Genes: pdxA (FHR70_001451, A0A7W4YVF4)
  4-(phosphooxy)-L-threonine + NAD(+) = 3-amino-2-oxopropyl phosphate + CO2 + NADH [RHEA:32275]
Step 5 of 5: pyridoxine 5'-phosphate synthase (EC 2.6.99.2). Genes: pdxJ (FHR70_002947, A0A7W4YWU9)
  3-amino-2-oxopropyl phosphate + 1-deoxy-D-xylulose 5-phosphate = pyridoxine 5'-phosphate + phosphate + 2 H2O + H(+) [RHEA:15265]
